DNA replication in Gelidibacter salicanalis

Class: Genetic information processing. Proteins placed by automatic annotation (unreviewed entries).

Other members. Genes: ES711_10965 (A0A5C7AI21)
